L-leucine biosynthesis

Organism: Ananas comosus
Source: PineappleCyc enzyme list, placed on PMN pathways by enzyme name (computationally predicted pathway/genome database)

Reaction steps:
1. acetyl-CoA + 3-methyl-2-oxobutanoate + H2O => (2S)-2-isopropylmalate + coenzyme A + H+ (EC 2.3.3.13; 2-ISOPROPYLMALATESYN-RXN)
   enzyme: 2-isopropylmalate synthase, encoded by Aco021112, Aco021118, Aco021117
2. (2S)-2-isopropylmalate <=> 2-isopropylmaleate + H2O (EC 4.2.1.33; 3-ISOPROPYLMALISOM-RXN)
   enzyme: (2S)-2-isopropylmalate hydro-lyase (2-isopropylmaleate-forming), encoded by Aco012856, Aco008077, Aco008076
3. 2-isopropylmaleate + H2O <=> (2R,3S)-3-isopropylmalate (EC 4.2.1.33; RXN-8991)
   enzyme: 3-isopropylmalate dehydratase, encoded by Aco012856, Aco008077, Aco008076
4. (2R,3S)-3-isopropylmalate + NAD+ => (2S)-2-isopropyl-3-oxosuccinate + NADH + H+ (EC 1.1.1.85; 3-ISOPROPYLMALDEHYDROG-RXN)
   enzyme: 3-isopropylmalate dehydrogenase, encoded by Aco014810, Aco013591
5. H+ + (2S)-2-isopropyl-3-oxosuccinate => 4-methyl-2-oxopentanoate + CO2 (RXN-7800; spontaneous)
6. L-glutamate + 4-methyl-2-oxopentanoate <=> L-leucine + 2-oxoglutarate (EC 2.6.1.6, 2.6.1.42; BRANCHED-CHAINAMINOTRANSFERLEU-RXN)
   enzyme: leucine transaminase, encoded by Aco013356, Aco012018, Aco011759, Aco024179

Genes (12): Aco021112, Aco021118, Aco021117, Aco012856, Aco008077, Aco008076, Aco014810, Aco013591, Aco013356, Aco012018, Aco011759, Aco024179

Identifier: LEUSYN-PWY
Pathway class: L-leucine Biosynthesis
Part of: superpathway of branched chain amino acid biosynthesis
Linked pathways: 3-methyl-2-oxobutanoate -> L-valine biosynthesis
Evidence in the reference record: experimental

Summary (from the reference record of this pathway):
All three branched-chain amino acids, leucine, isoleucine and valine, are essential amino acids, which human and animals must obtain from their diet. The biosynthesis pathways in plants are largely inferred from microbial pathways. Valine and leucine are both derived from pyruvate. Their biosynthesis shares the same initial steps. On the other hand, isoleucine is derived from threonine. However, the isoleucine biosynthesis pathway is almost parallel to valine biosynthesis, except for its first step which involves a threonine deaminase. These two pathways share four common enzymes, each enzyme has dual substrate specificity. Many steps in the branched-chain amino acid biosynthesis pathways are commercially significant targets for herbicides. They include threonine deaminase, acetolactate synthase, and ketol-acid reductoisomerase. This pathway occurs in plastids.
